FoF1-type ATP synthase in Actinopolymorpha singaporensis DSM 22024

Genome GCF_900104745.1 (Actinomycetota); 8 of 12 orthologous groups present.

- AtpA, FoF1-type ATP synthase, alpha subunit (COG0056; EC 7.1.2.2): BLU27_RS27130 (WP_092656461.1, 547 aa)
  ATP + H2O + 4 H(+)(in) = ADP + phosphate + 5 H(+)(out)
- AtpD, FoF1-type ATP synthase, beta subunit (COG0055; EC 7.1.2.2): BLU27_RS27120 (WP_092656458.1, 485 aa)
  ATP + H2O + 4 H(+)(in) = ADP + phosphate + 5 H(+)(out)
- AtpG, FoF1-type ATP synthase, gamma subunit (COG0224; EC 7.1.2.2): BLU27_RS27125 (WP_092656459.1, 303 aa)
  ATP + H2O + 4 H(+)(in) = ADP + phosphate + 5 H(+)(out)
- AtpH, FoF1-type ATP synthase, delta subunit (COG0712; EC 7.1.2.2): BLU27_RS27135 (WP_092656462.1, 273 aa)
  ATP + H2O + 4 H(+)(in) = ADP + phosphate + 5 H(+)(out)
- AtpC, FoF1-type ATP synthase, epsilon subunit (COG0355; EC 7.1.2.2): BLU27_RS27115 (WP_092656456.1, 130 aa)
  ATP + H2O + 4 H(+)(in) = ADP + phosphate + 5 H(+)(out)
- AtpB, FoF1-type ATP synthase, membrane subunit a (COG0356; EC 7.1.2.2): BLU27_RS27150 (WP_092658381.1, 257 aa)
  ATP + H2O + 4 H(+)(in) = ADP + phosphate + 5 H(+)(out)
- AtpF, FoF1-type ATP synthase, membrane subunit b or b' (COG0711; EC 7.1.2.2): BLU27_RS27140 (WP_092656464.1, 180 aa)
  ATP + H2O + 4 H(+)(in) = ADP + phosphate + 5 H(+)(out)
- AtpE, FoF1-type ATP synthase, membrane subunit c/Archaeal/vacuolar-type H+-ATPase, subunit K (COG0636; EC 7.1.2.2): BLU27_RS27145 (WP_092656466.1, 69 aa)
  ATP + H2O + 4 H(+)(in) = ADP + phosphate + 5 H(+)(out)
Not found in this genome: AtpI (COG3312), AtpZ (COG5336), Atp1 (COG5756), AtpR (COG5757)
